A KEGG organism pathway
Organism: Fusarium venenatum (Eukaryotes > Fungi > Ascomycetes > Sordariomycetes)
Projected from a reference pathway through KEGG orthologs, so not all of it need apply to this organism.

[Reaction sequence 1]
Step 1: alpha-D-Glucose => alpha-D-Glucose 6-phosphate. ATP + alpha-D-Glucose <=> ADP + alpha-D-Glucose 6-phosphate (R01786, EC 2.7.1.1). Catalysed by hexokinase: FVRRES_00672, FVRRES_04998, FVRRES_05421, FVRRES_05920, FVRRES_12655.
Step 2: alpha-D-Glucose 6-phosphate <=> D-Fructose 6-phosphate (R13199, EC 5.3.1.9). Catalysed by glucose-6-phosphate isomerase: FVRRES_09411.
Step 3: D-Fructose 6-phosphate => D-Fructose 1,6-bisphosphate. ATP + D-Fructose 6-phosphate <=> ADP + D-Fructose 1,6-bisphosphate (R00756, EC 2.7.1.11). Catalysed by 6-phosphofructokinase 1: FVRRES_13290.
Step 4: D-Fructose 1,6-bisphosphate <=> Glycerone phosphate + D-Glyceraldehyde 3-phosphate (R01068, EC 4.1.2.13). Catalysed by fructose-bisphosphate aldolase, class II: FVRRES_03226, FVRRES_04524.
Step 5: Glycerone phosphate <=> D-Glyceraldehyde 3-phosphate. D-Glyceraldehyde 3-phosphate <=> Glycerone phosphate (R01015, EC 5.3.1.1). Catalysed by triosephosphate isomerase (TIM): FVRRES_11419.
Step 6: D-Glyceraldehyde 3-phosphate <=> 3-Phospho-D-glyceroyl phosphate. D-Glyceraldehyde 3-phosphate + Orthophosphate + NAD+ <=> 3-Phospho-D-glyceroyl phosphate + NADH + H+ (R01061, EC 1.2.1.12). Catalysed by glyceraldehyde 3-phosphate dehydrogenase (phosphorylating): FVRRES_09878.
Step 7: 3-Phospho-D-glyceroyl phosphate <=> 3-Phospho-D-glycerate. ATP + 3-Phospho-D-glycerate <=> ADP + 3-Phospho-D-glyceroyl phosphate (R01512, EC 2.7.2.3). Catalysed by phosphoglycerate kinase: FVRRES_07027.
Step 8: 3-Phospho-D-glycerate <=> 2-Phospho-D-glycerate. 2-Phospho-D-glycerate <=> 3-Phospho-D-glycerate (R01518, EC 5.4.2.12). Catalysed by 2,3-bisphosphoglycerate-independent phosphoglycerate mutase: FVRRES_09640.
Step 9: 2-Phospho-D-glycerate <=> Phosphoenolpyruvate. 2-Phospho-D-glycerate <=> Phosphoenolpyruvate + H2O (R00658, EC 4.2.1.11). Catalysed by enolase 1/2/3: FVRRES_01650.
Step 10: Phosphoenolpyruvate => Pyruvate. ATP + Pyruvate <=> ADP + Phosphoenolpyruvate (R00200, EC 2.7.1.40). Catalysed by pyruvate kinase: FVRRES_12355.

[Reaction sequence 2]
Step 1: Oxaloacetate => Phosphoenolpyruvate. ATP + Oxaloacetate <=> ADP + Phosphoenolpyruvate + CO2 (R00341, EC 4.1.1.49). Catalysed by phosphoenolpyruvate carboxykinase (ATP): FVRRES_05223.
Step 2: Phosphoenolpyruvate <=> 2-Phospho-D-glycerate. Reaction R00658 (FVRRES_01650), as in step 9 of reaction sequence 1.
Step 3: 2-Phospho-D-glycerate <=> 3-Phospho-D-glycerate. Reaction R01518 (FVRRES_09640), as in step 8 of reaction sequence 1.
Step 4: 3-Phospho-D-glycerate <=> 3-Phospho-D-glyceroyl phosphate. Reaction R01512 (FVRRES_07027), as in step 7 of reaction sequence 1.
Step 5: 3-Phospho-D-glyceroyl phosphate <=> D-Glyceraldehyde 3-phosphate. Reaction R01061 (FVRRES_09878), as in step 6 of reaction sequence 1.
Step 6: D-Glyceraldehyde 3-phosphate <=> Glycerone phosphate. Reaction R01015 (FVRRES_11419), as in step 5 of reaction sequence 1.
Step 7: Glycerone phosphate + D-Glyceraldehyde 3-phosphate <=> D-Fructose 1,6-bisphosphate. Reaction R01068 (FVRRES_03226, FVRRES_04524), as in step 4 of reaction sequence 1.
Step 8: D-Fructose 1,6-bisphosphate => D-Fructose 6-phosphate. D-Fructose 1,6-bisphosphate + H2O <=> D-Fructose 6-phosphate + Orthophosphate (R00762, EC 3.1.3.11). Catalysed by fructose-1,6-bisphosphatase I: FVRRES_13496.

[Reaction sequence 3]
Step 1: Pyruvate + Thiamin diphosphate => 2-(alpha-Hydroxyethyl)thiamine diphosphate. Pyruvate + Thiamin diphosphate <=> 2-(alpha-Hydroxyethyl)thiamine diphosphate + CO2 (R00014, EC 1.2.4.1, 4.1.1.1). Catalysed by pyruvate dehydrogenase E1 component subunit alpha: FVRRES_08772; pyruvate dehydrogenase E1 component subunit beta: FVRRES_05660; pyruvate decarboxylase: FVRRES_04483, FVRRES_05923, FVRRES_07836, FVRRES_10917, FVRRES_12505, FVRRES_12865.
Step 2: 2-(alpha-Hydroxyethyl)thiamine diphosphate + Enzyme N6-(lipoyl)lysine <=> [Dihydrolipoyllysine-residue acetyltransferase] S-acetyldihydrolipoyllysine + Thiamin diphosphate (R03270, EC 1.2.4.1). Catalysed by pyruvate dehydrogenase E1 component subunit alpha: FVRRES_08772; pyruvate dehydrogenase E1 component subunit beta: FVRRES_05660.
Step 3: [Dihydrolipoyllysine-residue acetyltransferase] S-acetyldihydrolipoyllysine <=> Acetyl-CoA + Enzyme N6-(dihydrolipoyl)lysine. Acetyl-CoA + Enzyme N6-(dihydrolipoyl)lysine <=> CoA + [Dihydrolipoyllysine-residue acetyltransferase] S-acetyldihydrolipoyllysine (R02569, EC 2.3.1.12). Catalysed by pyruvate dehydrogenase E2 component (dihydrolipoyllysine-residue acetyltransferase): FVRRES_07234.
* Alternative to steps 1-3: Pyruvate => Acetyl-CoA. Pyruvate + CoA + NAD+ <=> Acetyl-CoA + CO2 + NADH + H+ (R00209, EC 1.2.1.104). Catalysed by pyruvate dehydrogenase E1 component subunit alpha: FVRRES_08772; pyruvate dehydrogenase E1 component subunit beta: FVRRES_05660; dihydrolipoyl dehydrogenase: FVRRES_12853; pyruvate dehydrogenase E2 component (dihydrolipoyllysine-residue acetyltransferase): FVRRES_07234.
Step 4: Enzyme N6-(dihydrolipoyl)lysine <=> Enzyme N6-(lipoyl)lysine. Enzyme N6-(dihydrolipoyl)lysine + NAD+ <=> Enzyme N6-(lipoyl)lysine + NADH + H+ (R07618, EC 1.8.1.4). Catalysed by dihydrolipoyl dehydrogenase: FVRRES_12853.

[Further reactions]
* alpha-D-Glucose <=> beta-D-Glucose (R01602, EC 5.1.3.3). Catalysed by aldose 1-epimerase: FVRRES_02168, FVRRES_09647.
* beta-D-Glucose => beta-D-Glucose 6-phosphate. ATP + beta-D-Glucose <=> ADP + beta-D-Glucose 6-phosphate (R01600, EC 2.7.1.1). Catalysed by hexokinase: FVRRES_00672, FVRRES_04998, FVRRES_05421, FVRRES_05920, FVRRES_12655.
* alpha-D-Glucose 6-phosphate <=> beta-D-Glucose 6-phosphate (R02739, EC 5.1.3.15, 5.3.1.9). Catalysed by glucose-6-phosphate 1-epimerase: FVRRES_01804; glucose-6-phosphate isomerase: FVRRES_09411.
* alpha-D-Glucose 6-phosphate <=> beta-D-Fructose 6-phosphate (R02740, EC 5.3.1.9). Catalysed by glucose-6-phosphate isomerase: FVRRES_09411.
* Pyruvate <=> Phosphoenolpyruvate. ATP + Pyruvate + H2O <=> AMP + Phosphoenolpyruvate + Orthophosphate (R00199, EC 2.7.9.2). Catalysed by pyruvate, water dikinase: FVRRES_12507.
* Acetate => Acetyl-CoA. ATP + Acetate + CoA <=> AMP + Diphosphate + Acetyl-CoA (R00235, EC 6.2.1.1). Catalysed by acetyl-CoA synthetase: FVRRES_00478, FVRRES_02088.
* 2-(alpha-Hydroxyethyl)thiamine diphosphate => Acetaldehyde. Acetaldehyde + Thiamin diphosphate <=> 2-(alpha-Hydroxyethyl)thiamine diphosphate (R00755, EC 4.1.1.1). Catalysed by pyruvate decarboxylase: FVRRES_04483, FVRRES_05923, FVRRES_07836, FVRRES_10917, FVRRES_12505, FVRRES_12865.
* Acetaldehyde <=> Acetate. Acetaldehyde + NAD+ + H2O <=> Acetate + NADH + H+ (R00710, EC 1.2.1.3). Catalysed by aldehyde dehydrogenase (NAD+): FVRRES_00246, FVRRES_01236, FVRRES_02546, FVRRES_02674, FVRRES_02701, FVRRES_02797, FVRRES_07258, FVRRES_09395, FVRRES_10385.
* (S)-Lactate <=> Pyruvate. (S)-Lactate + NAD+ <=> Pyruvate + NADH + H+ (R00703, EC 1.1.1.27). Catalysed by L-lactate dehydrogenase: FVRRES_12506.
* Ethanol <=> Acetaldehyde. Ethanol + NADP+ <=> Acetaldehyde + NADPH + H+ (R00746, EC 1.1.1.2). Catalysed by alcohol dehydrogenase (NADP+): FVRRES_00363, FVRRES_02017, FVRRES_06511, FVRRES_11325, FVRRES_13873.
* Ethanol <=> Acetaldehyde. Ethanol + NAD+ <=> Acetaldehyde + NADH + H+ (R00754, EC 1.1.1.1). Catalysed by S-(hydroxymethyl)glutathione dehydrogenase / alcohol dehydrogenase: FVRRES_03640; alcohol dehydrogenase, propanol-preferring: FVRRES_02410, FVRRES_02694, FVRRES_04472, FVRRES_04617, FVRRES_10226, FVRRES_10794, FVRRES_10965.
* D-Glucose 1-phosphate <=> alpha-D-Glucose 6-phosphate (R00959, EC 5.4.2.2). Catalysed by phosphoglucomutase: FVRRES_00548.

The pathway described above: Glycolysis / Gluconeogenesis - Fusarium venenatum
KEGG pathway fvn00010
Class: Metabolism > Carbohydrate metabolism

[Modules complete in this genome]
* Glycolysis, core module involving three-carbon compounds (M00002)
* Gluconeogenesis, oxaloacetate => fructose-6P (M00003)
* Glycolysis (Embden-Meyerhof pathway), glucose => pyruvate (M00001)
* Pyruvate oxidation, pyruvate => acetyl-CoA (M00307)
